A KEGG organism pathway
Organism: Thermomonas brevis (Prokaryotes > Bacteria > other Gammaproteobacteria > Thermomonas)
Genes are placed on KEGG's reference pathway by orthology. The organism may not use every step.

## Reaction sequence 1
(1) Palmitoyl-CoA => trans-Hexadec-2-enoyl-CoA. Palmitoyl-CoA + FAD <=> trans-Hexadec-2-enoyl-CoA + FADH2 (R01279, EC 1.3.99.-). Catalysed by acyl-CoA dehydrogenase: H9L17_05360.
(2) trans-Hexadec-2-enoyl-CoA <=> (S)-3-Hydroxyhexadecanoyl-CoA. (S)-3-Hydroxyhexadecanoyl-CoA <=> trans-Hexadec-2-enoyl-CoA + H2O (R04738, EC 4.2.1.17). Catalysed by 3-hydroxyacyl-CoA dehydrogenase / enoyl-CoA hydratase / 3-hydroxybutyryl-CoA epimerase: H9L17_04315.
(3) (S)-3-Hydroxyhexadecanoyl-CoA <=> 3-Oxopalmitoyl-CoA. (S)-3-Hydroxyhexadecanoyl-CoA + NAD+ <=> 3-Oxopalmitoyl-CoA + NADH + H+ (R04737, EC 1.1.1.35). Catalysed by 3-hydroxyacyl-CoA dehydrogenase / enoyl-CoA hydratase / 3-hydroxybutyryl-CoA epimerase: H9L17_04315; 3-hydroxyacyl-CoA dehydrogenase: H9L17_01275.
(4) 3-Oxopalmitoyl-CoA <=> Tetradecanoyl-CoA + Acetyl-CoA. Tetradecanoyl-CoA + Acetyl-CoA <=> CoA + 3-Oxopalmitoyl-CoA (R03991, EC 2.3.1.16). Catalysed by acetyl-CoA acyltransferase: H9L17_01280.
(5) Tetradecanoyl-CoA => trans-Tetradec-2-enoyl-CoA. Tetradecanoyl-CoA + FAD <=> trans-Tetradec-2-enoyl-CoA + FADH2 (R03990, EC 1.3.99.-). Catalysed by acyl-CoA dehydrogenase: H9L17_05360.
(6) trans-Tetradec-2-enoyl-CoA <=> (S)-3-Hydroxytetradecanoyl-CoA. (S)-3-Hydroxytetradecanoyl-CoA <=> trans-Tetradec-2-enoyl-CoA + H2O (R04740, EC 4.2.1.17). Catalysed by 3-hydroxyacyl-CoA dehydrogenase / enoyl-CoA hydratase / 3-hydroxybutyryl-CoA epimerase: H9L17_04315.
(7) (S)-3-Hydroxytetradecanoyl-CoA <=> 3-Oxotetradecanoyl-CoA. (S)-3-Hydroxytetradecanoyl-CoA + NAD+ <=> 3-Oxotetradecanoyl-CoA + NADH (R04739, EC 1.1.1.35). Catalysed by 3-hydroxyacyl-CoA dehydrogenase / enoyl-CoA hydratase / 3-hydroxybutyryl-CoA epimerase: H9L17_04315; 3-hydroxyacyl-CoA dehydrogenase: H9L17_01275.
(8) 3-Oxotetradecanoyl-CoA <=> Lauroyl-CoA + Acetyl-CoA. Lauroyl-CoA + Acetyl-CoA <=> CoA + 3-Oxotetradecanoyl-CoA (R03858, EC 2.3.1.16). Catalysed by acetyl-CoA acyltransferase: H9L17_01280.
(9) Lauroyl-CoA => 2-trans-Dodecenoyl-CoA. Lauroyl-CoA + FAD <=> 2-trans-Dodecenoyl-CoA + FADH2 (R03857, EC 1.3.99.-). Catalysed by acyl-CoA dehydrogenase: H9L17_05360.
(10) 2-trans-Dodecenoyl-CoA <=> (S)-3-Hydroxydodecanoyl-CoA. (S)-3-Hydroxydodecanoyl-CoA <=> 2-trans-Dodecenoyl-CoA + H2O (R04170, EC 4.2.1.17). Catalysed by 3-hydroxyacyl-CoA dehydrogenase / enoyl-CoA hydratase / 3-hydroxybutyryl-CoA epimerase: H9L17_04315.
(11) (S)-3-Hydroxydodecanoyl-CoA <=> 3-Oxododecanoyl-CoA. (S)-3-Hydroxydodecanoyl-CoA + NAD+ <=> 3-Oxododecanoyl-CoA + NADH + H+ (R04741, EC 1.1.1.35). Catalysed by 3-hydroxyacyl-CoA dehydrogenase / enoyl-CoA hydratase / 3-hydroxybutyryl-CoA epimerase: H9L17_04315; 3-hydroxyacyl-CoA dehydrogenase: H9L17_01275.
(12) 3-Oxododecanoyl-CoA <=> Decanoyl-CoA + Acetyl-CoA. Decanoyl-CoA + Acetyl-CoA <=> CoA + 3-Oxododecanoyl-CoA (R04742, EC 2.3.1.16). Catalysed by acetyl-CoA acyltransferase: H9L17_01280.
(13) Decanoyl-CoA => trans-Dec-2-enoyl-CoA. Decanoyl-CoA + FAD <=> trans-Dec-2-enoyl-CoA + FADH2 (R04754, EC 1.3.99.-). Catalysed by acyl-CoA dehydrogenase: H9L17_05360.
(14) trans-Dec-2-enoyl-CoA <=> (S)-Hydroxydecanoyl-CoA. (S)-Hydroxydecanoyl-CoA <=> trans-Dec-2-enoyl-CoA + H2O (R04744, EC 4.2.1.17). Catalysed by 3-hydroxyacyl-CoA dehydrogenase / enoyl-CoA hydratase / 3-hydroxybutyryl-CoA epimerase: H9L17_04315.
(15) (S)-Hydroxydecanoyl-CoA <=> 3-Oxodecanoyl-CoA. (S)-Hydroxydecanoyl-CoA + NAD+ <=> 3-Oxodecanoyl-CoA + NADH + H+ (R04743, EC 1.1.1.35). Catalysed by 3-hydroxyacyl-CoA dehydrogenase: H9L17_01275.
(16) 3-Oxodecanoyl-CoA <=> Octanoyl-CoA + Acetyl-CoA. Octanoyl-CoA + Acetyl-CoA <=> CoA + 3-Oxodecanoyl-CoA (R03778, EC 2.3.1.16). Catalysed by acetyl-CoA acyltransferase: H9L17_01280.
(17) Octanoyl-CoA => trans-Oct-2-enoyl-CoA. Octanoyl-CoA + FAD <=> trans-Oct-2-enoyl-CoA + FADH2 (R03777, EC 1.3.99.-). Catalysed by acyl-CoA dehydrogenase: H9L17_05360.
(18) trans-Oct-2-enoyl-CoA <=> (S)-3-Hydroxyoctanoyl-CoA. (S)-3-Hydroxyoctanoyl-CoA <=> trans-Oct-2-enoyl-CoA + H2O (R04746, EC 4.2.1.17). Catalysed by 3-hydroxyacyl-CoA dehydrogenase / enoyl-CoA hydratase / 3-hydroxybutyryl-CoA epimerase: H9L17_04315.
(19) (S)-3-Hydroxyoctanoyl-CoA <=> 3-Oxooctanoyl-CoA. (S)-3-Hydroxyoctanoyl-CoA + NAD+ <=> 3-Oxooctanoyl-CoA + NADH + H+ (R04745, EC 1.1.1.35). Catalysed by 3-hydroxyacyl-CoA dehydrogenase / enoyl-CoA hydratase / 3-hydroxybutyryl-CoA epimerase: H9L17_04315; 3-hydroxyacyl-CoA dehydrogenase: H9L17_01275.
(20) 3-Oxooctanoyl-CoA <=> Hexanoyl-CoA + Acetyl-CoA. Hexanoyl-CoA + Acetyl-CoA <=> CoA + 3-Oxooctanoyl-CoA (R04747, EC 2.3.1.16). Catalysed by acetyl-CoA acyltransferase: H9L17_01280.
(21) Hexanoyl-CoA => trans-Hex-2-enoyl-CoA. Hexanoyl-CoA + FAD <=> trans-Hex-2-enoyl-CoA + FADH2 (R04751, EC 1.3.99.-). Catalysed by acyl-CoA dehydrogenase: H9L17_05360.
(22) trans-Hex-2-enoyl-CoA <=> (S)-Hydroxyhexanoyl-CoA. (S)-Hydroxyhexanoyl-CoA <=> trans-Hex-2-enoyl-CoA + H2O (R04749, EC 4.2.1.17). Catalysed by 3-hydroxyacyl-CoA dehydrogenase / enoyl-CoA hydratase / 3-hydroxybutyryl-CoA epimerase: H9L17_04315.
(23) (S)-Hydroxyhexanoyl-CoA <=> 3-Oxohexanoyl-CoA. (S)-Hydroxyhexanoyl-CoA + NAD+ <=> 3-Oxohexanoyl-CoA + NADH + H+ (R04748, EC 1.1.1.35). Catalysed by 3-hydroxyacyl-CoA dehydrogenase / enoyl-CoA hydratase / 3-hydroxybutyryl-CoA epimerase: H9L17_04315; 3-hydroxyacyl-CoA dehydrogenase: H9L17_01275.
(24) 3-Oxohexanoyl-CoA <=> Butanoyl-CoA + Acetyl-CoA. Acetyl-CoA + Butanoyl-CoA <=> CoA + 3-Oxohexanoyl-CoA (R01177, EC 2.3.1.16, 2.3.1.9). Catalysed by acetyl-CoA C-acetyltransferase: H9L17_14950, H9L17_07740; acetyl-CoA acyltransferase: H9L17_01280.
(25) Butanoyl-CoA => Crotonoyl-CoA. Butanoyl-CoA + FAD <=> FADH2 + Crotonoyl-CoA (R01175, EC 1.3.99.-). Catalysed by acyl-CoA dehydrogenase: H9L17_05360.
(26) Crotonoyl-CoA <=> (S)-3-Hydroxybutanoyl-CoA. (S)-3-Hydroxybutanoyl-CoA <=> Crotonoyl-CoA + H2O (R03026, EC 4.2.1.17). Catalysed by 3-hydroxyacyl-CoA dehydrogenase / enoyl-CoA hydratase / 3-hydroxybutyryl-CoA epimerase: H9L17_04315.
(27) (S)-3-Hydroxybutanoyl-CoA <=> Acetoacetyl-CoA. (S)-3-Hydroxybutanoyl-CoA + NAD+ <=> Acetoacetyl-CoA + NADH + H+ (R01975, EC 1.1.1.35). Catalysed by 3-hydroxyacyl-CoA dehydrogenase / enoyl-CoA hydratase / 3-hydroxybutyryl-CoA epimerase: H9L17_04315; 3-hydroxyacyl-CoA dehydrogenase: H9L17_01275.
(28) Acetoacetyl-CoA <=> Acetyl-CoA. 2 Acetyl-CoA <=> CoA + Acetoacetyl-CoA (R00238, EC 2.3.1.16, 2.3.1.9). Catalysed by acetyl-CoA C-acetyltransferase: H9L17_14950, H9L17_07740; acetyl-CoA acyltransferase: H9L17_01280.

## Further reactions
Hexadecanoic acid <=> Palmitoyl-CoA. ATP + Hexadecanoic acid + CoA <=> AMP + Palmitoyl-CoA + Diphosphate (R01280, EC 6.2.1.3). Catalysed by long-chain-fatty-acid---CoA ligase: H9L17_00265.
(S)-3-Hydroxybutanoyl-CoA <=> (R)-3-Hydroxybutanoyl-CoA (R03276, EC 5.1.2.3). Catalysed by 3-hydroxyacyl-CoA dehydrogenase / enoyl-CoA hydratase / 3-hydroxybutyryl-CoA epimerase: H9L17_04315.
Glutaryl-CoA => Crotonoyl-CoA. Glutaryl-CoA + FAD <=> FADH2 + Crotonoyl-CoA + CO2 (R02487, EC 1.3.8.6). Catalysed by glutaryl-CoA dehydrogenase: H9L17_02250.
Primary alcohol <=> Aldehyde. Primary alcohol + NAD+ <=> Aldehyde + NADH + H+ (R00623, EC 1.1.1.1). Catalysed by S-(hydroxymethyl)glutathione dehydrogenase / alcohol dehydrogenase: H9L17_11240.

Name of this pathway: Fatty acid degradation - Thermomonas brevis
KEGG pathway tbv00071
Class: Metabolism > Lipid metabolism

## Modules complete in this genome
beta-Oxidation, acyl-CoA synthesis (M00086)
beta-Oxidation (M00087)
